Organism: Photobacterium ganghwense. Proteins placed by automatic annotation (unreviewed entries).

Member: D-alanine--D-alanine ligase (EC 6.3.2.4). Genes: ddl (ABT57_13350, A0A0J1H823)
  2 D-alanine + ATP = D-alanyl-D-alanine + ADP + phosphate + H(+) [RHEA:11224]
Member: UDP-N-acetylmuramate dehydrogenase (EC 1.3.1.98). Genes: murB (ABT57_22660, A0A0J1JRV1)
  UDP-N-acetyl-alpha-D-muramate + NADP(+) = UDP-N-acetyl-3-O-(1-carboxyvinyl)-alpha-D-glucosamine + NADPH + H(+) [RHEA:12248]
Member: glutamate racemase (EC 5.1.1.3). Genes: murI (ABT57_20485, A0A0J1JV16)
  L-glutamate = D-glutamate [RHEA:12813]
Member: UDP-N-acetylmuramoyl-L-alanine--D-glutamate ligase (EC 6.3.2.9). Genes: murD (ABT57_19655, A0A0J1H3I5)
  UDP-N-acetyl-alpha-D-muramoyl-L-alanine + D-glutamate + ATP = UDP-N-acetyl-alpha-D-muramoyl-L-alanyl-D-glutamate + ADP + phosphate + H(+) [RHEA:16429]
Member: UDP-N-acetylglucosamine 1-carboxyvinyltransferase (EC 2.5.1.7). Genes: murA (ABT57_19770, A0A0J1H3R5)
  phosphoenolpyruvate + UDP-N-acetyl-alpha-D-glucosamine = UDP-N-acetyl-3-O-(1-carboxyvinyl)-alpha-D-glucosamine + phosphate [RHEA:18681]
Member: UDP-N-acetylmuramate--L-alanine ligase (EC 6.3.2.8). Genes: murC (ABT57_19640, A0A0J1H3I7)
  UDP-N-acetyl-alpha-D-muramate + L-alanine + ATP = UDP-N-acetyl-alpha-D-muramoyl-L-alanine + ADP + phosphate + H(+) [RHEA:23372]
Member: UDP-N-acetylmuramoyl-L-alanyl-D-glutamate--2,6-diaminopimelate ligase (EC 6.3.2.13). Genes: murE (ABT57_19670, A0A0J1H3P4)
  UDP-N-acetyl-alpha-D-muramoyl-L-alanyl-D-glutamate + meso-2,6-diaminopimelate + ATP = UDP-N-acetyl-alpha-D-muramoyl-L-alanyl-gamma-D-glutamyl-meso-2,6-diaminopimelate + ADP + phosphate + H(+) [RHEA:23676]
Member: peptidoglycan glycosyltransferase (EC 2.4.99.28). Genes: ABT57_20700 (A0A0J1H1B4), ABT57_19405 (A0A0J1H3F4), ftsW (ABT57_19650, A0A0J1H3K2), mrdB (ABT57_18510, A0A0J1H4M0), mrdB (ABT57_05985, A0A0J1HEV1), ABT57_07710 (A0A0J1HGA8)
  [GlcNAc-(1->4)-Mur2Ac(oyl-L-Ala-gamma-D-Glu-L-Lys-D-Ala-D-Ala)](n)-di-trans,octa-cis-undecaprenyl diphosphate + beta-D-GlcNAc-(1->4)-Mur2Ac(oyl-L-Ala-gamma-D-Glu-L-Lys-D-Ala-D-Ala)-di-trans,octa-cis-undecaprenyl diphosphate = [GlcNAc-(1->4)-Mur2Ac(oyl-L-Ala-gamma-D-Glu-L-Lys-D-Ala-D-Ala)](n+1)-di-trans,octa-cis-undecaprenyl diphosphate + di-trans,octa-cis-undecaprenyl diphosphate + H(+) [RHEA:23708]
Member: UDP-N-acetylmuramoyl-tripeptide--D-alanyl-D-alanine ligase (EC 6.3.2.10). Genes: murF (ABT57_19665, A0A0J1H3J2)
  D-alanyl-D-alanine + UDP-N-acetyl-alpha-D-muramoyl-L-alanyl-gamma-D-glutamyl-meso-2,6-diaminopimelate + ATP = UDP-N-acetyl-alpha-D-muramoyl-L-alanyl-gamma-D-glutamyl-meso-2,6-diaminopimeloyl-D-alanyl-D-alanine + ADP + phosphate + H(+) [RHEA:28374]
Member: phospho-N-acetylmuramoyl-pentapeptide-transferase (EC 2.7.8.13). Genes: mraY (ABT57_19660, A0A0J1JVM5)
  UDP-N-acetyl-alpha-D-muramoyl-L-alanyl-gamma-D-glutamyl-meso-2,6-diaminopimeloyl-D-alanyl-D-alanine + di-trans,octa-cis-undecaprenyl phosphate = di-trans,octa-cis-undecaprenyl diphospho-N-acetyl-alpha-D-muramoyl-L-alanyl-D-glutamyl-meso-2,6-diaminopimeloyl-D-alanyl-D-alanine + UMP [RHEA:28386]
Member: undecaprenyldiphospho-muramoylpentapeptide beta-N-acetylglucosaminyltransferase (EC 2.4.1.227). Genes: murG (ABT57_19645, A0A0J1H3N8)
  di-trans,octa-cis-undecaprenyl diphospho-N-acetyl-alpha-D-muramoyl-L-alanyl-D-glutamyl-meso-2,6-diaminopimeloyl-D-alanyl-D-alanine + UDP-N-acetyl-alpha-D-glucosamine = di-trans,octa-cis-undecaprenyl diphospho-[N-acetyl-alpha-D-glucosaminyl-(1->4)]-N-acetyl-alpha-D-muramoyl-L-alanyl-D-glutamyl-meso-2,6-diaminopimeloyl-D-alanyl-D-alanine + UDP + H(+) [RHEA:31227]
Other members. Genes: ftsI (ABT57_19675, A0A0J1H3K7), ABT57_18520 (A0A0J1H4M8), murJ (ABT57_17110, A0A0J1H7R8), ABT57_14500 (A0A0J1H8N7), ABT57_11820 (A0A0J1HCR5), ABT57_07065 (A0A0J1HGC8), ABT57_05240 (A0A0J1HH27), mrdA (ABT57_18505, A0A0J1JWP1)

Pathway: peptidoglycan biosynthesis (cell wall biogenesis) in Photobacterium ganghwense.
